MapMan bin: Lipid metabolism > lipid degradation > fatty acid degradation > auxiliary degradation activities > dodecenoyl-CoA isomerase
Species: Eragrostis curvula
Database: MapMan bin assignment (PLAZA 5.0)
Identifier: 5.7.3.5.1
Parent bin: Lipid metabolism > lipid degradation > fatty acid degradation > auxiliary degradation activities

Genes assigned to this bin (10):
EJB05_32515, EJB05_32516, EJB05_32517, EJB05_32518, EJB05_32529, EJB05_32530, EJB05_32531, EJB05_32532, EJB05_36711, EJB05_36712
